# RNA degradation - Abyssicoccus albus
KEGG pathway sbac03018
Organism: Abyssicoccus albus (Prokaryotes > Bacteria > Bacilli > Abyssicoccus)
Projected from a reference pathway through KEGG orthologs, so not all of it need apply to this organism.
Class: Genetic Information Processing > Folding, sorting and degradation

The correct processing, quality control and turnover of cellular RNA molecules are critical to many aspects in the expression of genetic information. In eukaryotes, two major pathways of mRNA decay exist and both pathways are initiated by poly(A) shortening of the mRNA. In the 5' to 3' pathway, this is followed by decapping which then permits the 5' to 3' exonucleolytic degradation of transcripts. In the 3' to 5' pathway, the exosome, a large multisubunit complex, plays a key role. The exosome exists in archaeal cells, too. In bacteria, endoribonuclease E, a key enzyme involved in RNA decay and processing, organizes a protein complex called degradosome. RNase E or R interacts with the phosphate-dependent exoribonuclease polynucleotide phosphorylase, DEAD-box helicases, and additional factors in the RNA-degrading complex.

Genes
* BVH56_06985: phosphopyruvate hydratase [K01689; EC 4.2.1.11]
* BVH56_04865: polyribonucleotide nucleotidyltransferase [K00962; EC 2.7.7.8]
* BVH56_06970: ribonuclease R [K12573; EC 3.1.13.1]
* BVH56_01580: ATP-dependent RNA helicase [K05592; EC 5.6.2.7]
* BVH56_07300: DNA helicase RecQ [K03654; EC 5.6.2.4]
* BVH56_01340: transcription termination factor Rho [K03628]
* BVH56_04815: ribonuclease Y [K18682; EC 3.1.-.-]
* BVH56_02870: ribonuclease J [K12574; EC 3.1.-.-]
* BVH56_04860: Zn-dependent hydrolase [K12574; EC 3.1.-.-]
* BVH56_05870: 6-phosphofructokinase [K00850; EC 2.7.1.11]
* BVH56_03480: molecular chaperone DnaK [K04043]
* BVH56_01790: chaperonin GroL [K04077; EC 5.6.1.7]
* BVH56_04720: RNA chaperone Hfq [K03666]
* BVH56_02385: RNA degradosome polyphosphate kinase [K00937; EC 2.7.4.1]
